A KEGG organism pathway
Organism: Priestia aryabhattai (Prokaryotes > Bacteria > Bacilli > Priestia)
Genes are placed on KEGG's reference pathway by orthology. The organism may not use every step.
Only part of this genome's gene assignments is listed here.

Genes:
- alr (I5S86_01720): alanine racemase [K01775; EC 5.1.1.1]
- murG (I5S86_05770): UDP-N-acetylglucosamine--N-acetylmuramyl-(pentapeptide) pyrophosphoryl-undecaprenol N-acetylglucosamine transferase [K02563; EC 2.4.1.227]

Name of this pathway: Vancomycin resistance - Priestia aryabhattai
KEGG pathway parh01502
Class: Human Diseases > Drug resistance: antimicrobial

Vancomycin (VCM) is a glycopeptide antibiotic agent that inhibits the synthesis of peptidolgycan in the production of bacterial cell walls. It is active in most Gram-positive bacteria and acts by binding to the D-Ala-D-Ala C-terminus of pentapeptide, thus blocking the addition of subunits to the peptidoglycan backbone. The resistance to VCM was first described among enterococci in the late 1980s in Europe. Subsequently, vancomycin-resistant enteococci (VRE) have been observed in many countries. The genes encoding resistance are carried on plasmids that can tranfer themselves from cell to cell and on tranponsons that can jump from plamids to the chromosome. Up to now, at least six resistance operon types are characterized, namely VanA, VanB, VanC, VanD, VanE and VanG. The VanA and VanB operons are detected on plasmids or in the chromosome, whereas the rest are found in the chromosome. In addition, Streptomyces, which is non-pathogenic, non-glycopeptide-producing actinomycete, also shows high-level resistance to VCM. In Streptomyces, novel genes (vanK and vanJ) are characterized with no counterparts found in the resistance clusters of pathogenic bacteria. The expression of vancomycin resistance pathway is induced by the VanS-VanR two component system, and D-Ala-D-Lac or D-Ala-D-Ser dipsipeptides are formed in place of D-Ala-D-Ala dipeptide. Thus, VCM cannot bind to pentadepsipeptide[D-Lac] or pentadepsipeptide[D-Ser]. The D-Ala-D-Lac variation shows high levels of resistance to VCM, especially in VanA type, wheras the D-Ala-D-Ser variation shows low levels of resistance. The modified pepidoglycan can interact with cross-linking enzymes (PBPs), thus cell wall is successfully formed.
